Organism: Mesohalobacter halotolerans. Proteins placed by automatic annotation (unreviewed entries).

Member: glycine hydroxymethyltransferase (EC 2.1.2.1). Genes: glyA (FCN74_04110, A0A4U5TTB5)
  (6R)-5,10-methylene-5,6,7,8-tetrahydrofolate + glycine + H2O = (6S)-5,6,7,8-tetrahydrofolate + L-serine [RHEA:15481]
Member: formate--tetrahydrofolate ligase (EC 6.3.4.3). Genes: fhs (FCN74_01060, A0A4U5TSG9)
  (6S)-5,6,7,8-tetrahydrofolate + formate + ATP = (6R)-10-formyltetrahydrofolate + ADP + phosphate [RHEA:20221]
Member: methylenetetrahydrofolate dehydrogenase (NADP(+)) (EC 1.5.1.5); methenyltetrahydrofolate cyclohydrolase (EC 3.5.4.9). Genes: folD (FCN74_04950, A0A4U5TQR3)
  (6R)-5,10-methylene-5,6,7,8-tetrahydrofolate + NADP(+) = (6R)-5,10-methenyltetrahydrofolate + NADPH [RHEA:22812]
  (6R)-5,10-methenyltetrahydrofolate + H2O = (6R)-10-formyltetrahydrofolate + H(+) [RHEA:23700]

Pathway: tetrahydrofolate interconversion (one-carbon metabolism) in Mesohalobacter halotolerans.
